Organism: Oryza sativa Kitaake
Source: MapMan bin assignment (PLAZA 5.0)

Genes assigned to this bin (1):
- OsKitaake01g028300

MapMan bin: DNA damage response > nucleotide excision repair (NER) > global genome nucleotide excision repair (GG-NER) > UV-damaged DNA-binding protein (UV-DDB) heterodimer > component DDB2
Identifier: 14.6.1.3.2
Parent bin: DNA damage response > nucleotide excision repair (NER) > global genome nucleotide excision repair (GG-NER) > UV-damaged DNA-binding protein (UV-DDB) heterodimer
